Organism: Avicennia marina
Source: MapMan bin assignment (PLAZA 5.0)

Genes assigned to this bin (1):
- MSTRG.13931

MapMan bin: External stimuli response > drought > stomatal closure signalling > histone methylase (CAU1/PRMT5)
Identifier: 26.5.1.1
Parent bin: External stimuli response > drought > stomatal closure signalling
